Caffeine metabolism - Bombus pascuorum (common carder bee)
KEGG pathway bpas00232
Organism: Bombus pascuorum (common carder bee) (Eukaryotes > Animals > Insects > Hymenoptera)
The steps and any description are KEGG's general ones. This genome's genes are matched to them by orthology.
Class: Metabolism > Biosynthesis of other secondary metabolites

[Reactions]
1-Methylxanthine => 1-Methyluric acid. 1-Methylxanthine + H2O + Oxygen <=> 1-Methyluric acid + Hydrogen peroxide (R07942, EC 1.17.3.2). Catalysed by xanthine dehydrogenase/oxidase: ry (132906316), 132914842.
1,7-Dimethylxanthine => 1,7-Dimethyluric acid. 1,7-Dimethylxanthine + Oxygen + H2O <=> 1,7-Dimethyluric acid + Hydrogen peroxide (R07977, EC 1.17.3.2). Catalysed by xanthine dehydrogenase/oxidase: ry, 132914842.
Theobromine => 3,7-Dimethyluric acid. Theobromine + H2O + Oxygen <=> 3,7-Dimethyluric acid + Hydrogen peroxide (R07978, EC 1.17.3.2). Catalysed by xanthine dehydrogenase/oxidase: ry, 132914842.
7-Methylxanthine => 7-Methyluric acid. 7-Methylxanthine + Oxygen + H2O <=> 7-Methyluric acid + Hydrogen peroxide (R07979, EC 1.17.3.2). Catalysed by xanthine dehydrogenase/oxidase: ry, 132914842.
